A KEGG organism pathway
Organism: Roseobacter denitrificans (Prokaryotes > Bacteria > Alphaproteobacteria > Roseobacter)
Derived from the reference map by orthology, which does not show that the pathway is active here.

Reaction sequence 1
1. Pantothenate => D-4'-Phosphopantothenate. ATP + Pantothenate <=> ADP + D-4'-Phosphopantothenate (R03018, EC 2.7.1.33). Catalysed by type III pantothenate kinase: RD1_3266.
2. D-4'-Phosphopantothenate => (R)-4'-Phosphopantothenoyl-L-cysteine. CTP + D-4'-Phosphopantothenate + L-Cysteine <=> CMP + Diphosphate + (R)-4'-Phosphopantothenoyl-L-cysteine (R04231, EC 6.3.2.5). Catalysed by phosphopantothenoylcysteine decarboxylase / phosphopantothenate---cysteine ligase: coaBC (RD1_1200).
3. (R)-4'-Phosphopantothenoyl-L-cysteine => Pantetheine 4'-phosphate. (R)-4'-Phosphopantothenoyl-L-cysteine <=> Pantetheine 4'-phosphate + CO2 (R03269, EC 4.1.1.36). Catalysed by phosphopantothenoylcysteine decarboxylase / phosphopantothenate---cysteine ligase: coaBC.
4. Pantetheine 4'-phosphate <=> Dephospho-CoA. ATP + Pantetheine 4'-phosphate <=> Diphosphate + Dephospho-CoA (R03035, EC 2.7.7.3). Catalysed by pantetheine-phosphate adenylyltransferase: coaD (RD1_2985).
5. Dephospho-CoA => CoA. ATP + Dephospho-CoA <=> ADP + CoA (R00130, EC 2.7.1.24). Catalysed by dephospho-CoA kinase: coaE (RD1_0439).

Reaction sequence 2
1. Uracil <=> 5,6-Dihydrouracil. 5,6-Dihydrouracil + NAD+ <=> Uracil + NADH + H+ (R00977, EC 1.3.1.1). Catalysed by dihydropyrimidine dehydrogenase (NAD+) subunit PreT: RD1_3104; dihydropyrimidine dehydrogenase (NAD+) subunit PreA: RD1_3103.
2. 5,6-Dihydrouracil => 3-Ureidopropionate. 5,6-Dihydrouracil + H2O <=> 3-Ureidopropionate (R02269, EC 3.5.2.2). Catalysed by dihydropyrimidinase: hydA (RD1_2404), hydA (RD1_3100).
3. 3-Ureidopropionate => beta-Alanine. 3-Ureidopropionate + H2O <=> beta-Alanine + CO2 + Ammonia (R00905, EC 3.5.1.6). Catalysed by beta-ureidopropionase / N-carbamoyl-L-amino-acid hydrolase: RD1_3101.
4. New starting compound: Thymine => (R)-5,6-Dihydrothymine. (R)-5,6-Dihydrothymine + NAD+ <=> Thymine + NADH + H+ (R11026, EC 1.3.1.1). Catalysed by dihydropyrimidine dehydrogenase (NAD+) subunit PreT: RD1_3104; dihydropyrimidine dehydrogenase (NAD+) subunit PreA: RD1_3103.
5. (R)-5,6-Dihydrothymine => (R)-3-Ureidoisobutyrate. (R)-5,6-Dihydrothymine + H2O <=> (R)-3-Ureidoisobutyrate (R03055, EC 3.5.2.2). Catalysed by dihydropyrimidinase: hydA.
6. (R)-3-Ureidoisobutyrate => (R)-3-Amino-2-methylpropanoate. (R)-3-Ureidoisobutyrate + H2O <=> (R)-3-Amino-2-methylpropanoate + CO2 + Ammonia (R04666, EC 3.5.1.6). Catalysed by beta-ureidopropionase / N-carbamoyl-L-amino-acid hydrolase: RD1_3101.

Reaction sequence 3 (genes listed for only part of it)
1. L-Valine <=> 3-Methyl-2-oxobutanoic acid. L-Valine + 2-Oxoglutarate <=> 3-Methyl-2-oxobutanoic acid + L-Glutamate (R01214, EC 2.6.1.42). Catalysed by branched-chain amino acid aminotransferase: ilvE (RD1_0553), RD1_0990, ilvE (RD1_1654).
2. 3-Methyl-2-oxobutanoic acid => 2-Dehydropantoate. 5,10-Methylenetetrahydrofolate + 3-Methyl-2-oxobutanoic acid + H2O <=> Tetrahydrofolate + 2-Dehydropantoate (R01226, EC 2.1.2.11). Catalysed by 3-methyl-2-oxobutanoate hydroxymethyltransferase: panB (RD1_0093).
3. 2-Dehydropantoate <=> (R)-Pantoate. (R)-Pantoate + NADP+ <=> 2-Dehydropantoate + NADPH + H+ (R02472, EC 1.1.1.169). Catalysed by 2-dehydropantoate 2-reductase: panE (RD1_2198).
4. New starting compound: L-Aspartate => beta-Alanine. Reaction R00489. No gene is listed for this step.
5. (R)-Pantoate + beta-Alanine => Pantothenate. ATP + (R)-Pantoate + beta-Alanine <=> AMP + Diphosphate + Pantothenate (R02473, EC 6.3.2.1). Catalysed by pantoate--beta-alanine ligase: panC (RD1_0091).

Further reactions
  3-Aminopropanal => beta-Alanine. 3-Aminopropanal + NAD+ + H2O <=> beta-Alanine + NADH + H+ (R00904, EC 1.2.1.3). Catalysed by aldehyde dehydrogenase (NAD+): ald (RD1_0633), ald (RD1_0660).
  Pantetheine 4'-phosphate <=> Dephospho-CoA. Dephospho-CoA + H2O <=> Pantetheine 4'-phosphate + AMP (R03036, EC 3.6.1.9). Catalysed by nucleoside triphosphate diphosphatase: RD1_3133.
  CoA + Apo-[acyl-carrier protein] => Acyl-carrier protein + Adenosine 3',5'-bisphosphate. CoA + Apo-[acyl-carrier protein] <=> Adenosine 3',5'-bisphosphate + Acyl-carrier protein (R01625, EC 2.7.8.7). Catalysed by holo-[acyl-carrier protein] synthase: acpS (RD1_1364).
  Pyruvate => (S)-2-Acetolactate. (S)-2-Acetolactate + CO2 <=> 2 Pyruvate (R00226, EC 2.2.1.6). Catalysed by acetolactate synthase I/II/III large subunit: alsS (RD1_1674), ilvB (RD1_2449), ilvB (RD1_2812); acetolactate synthase I/III small subunit: ilvN (RD1_2813).
  (S)-2-Acetolactate => (R)-2,3-Dihydroxy-3-methylbutanoate. (R)-2,3-Dihydroxy-3-methylbutanoate + NADP+ <=> (S)-2-Acetolactate + NADPH + H+ (R04439, EC 1.1.1.86). Catalysed by ketol-acid reductoisomerase: ilvC (RD1_1954).
  (R)-2,3-Dihydroxy-3-methylbutanoate => 3-Methyl-2-oxobutanoic acid. (R)-2,3-Dihydroxy-3-methylbutanoate <=> 3-Methyl-2-oxobutanoic acid + H2O (R04441, EC 4.2.1.9). Catalysed by dihydroxy-acid dehydratase: ilvD (RD1_0332).
  Pantetheine => Pantetheine 4'-phosphate. ATP + Pantetheine <=> ADP + Pantetheine 4'-phosphate (R02971, EC 2.7.1.33). Catalysed by type III pantothenate kinase: RD1_3266.
  N-((R)-Pantothenoyl)-L-cysteine => (R)-4'-Phosphopantothenoyl-L-cysteine. ATP + N-((R)-Pantothenoyl)-L-cysteine <=> ADP + (R)-4'-Phosphopantothenoyl-L-cysteine (R04391, EC 2.7.1.33). Catalysed by type III pantothenate kinase: RD1_3266.

Compounds on the reference map, across all species
CoA; Pyruvate; L-Aspartate; Adenosine 3',5'-bisphosphate; L-Cysteine; beta-Alanine; Uracil; 3-Methyl-2-oxobutanoic acid; L-Valine; Acyl-carrier protein; 5,6-Dihydrouracil; (R)-Pantoate; Spermine; Pantetheine; Pantothenate; Dephospho-CoA; 2-Dehydropantoate; (R)-4-Dehydropantoate; (R)-3,3-Dimethylmalate; Pantetheine 4'-phosphate; 3-Ureidopropionate; D-4'-Phosphopantothenate; Apo-[acyl-carrier protein]; N-((R)-Pantothenoyl)-L-cysteine; (R)-2,3-Dihydroxy-3-methylbutanoate; (R)-4'-Phosphopantothenoyl-L-cysteine; 3-Aminopropanal; Pantothenol; (S)-2-Acetolactate; (R)-4-Phosphopantoate

This pathway is Pantothenate and CoA biosynthesis - Roseobacter denitrificans.
KEGG pathway rde00770
Class: Metabolism > Metabolism of cofactors and vitamins

Modules complete in this genome
  Valine/isoleucine biosynthesis, pyruvate => valine / 2-oxobutanoate => isoleucine (M00019)
  Pyrimidine degradation, uracil => beta-alanine, thymine => 3-aminoisobutanoate (M00046)
  Coenzyme A biosynthesis, pantothenate => CoA (M00120)

Related pathways
  Glycolysis / Gluconeogenesis; Pyrimidine metabolism; Alanine, aspartate and glutamate metabolism; Cysteine and methionine metabolism; Arginine and proline metabolism; beta-Alanine metabolism; Propanoate metabolism
